Organism: Amborella trichopoda
Source: MapMan bin assignment (PLAZA 5.0)

Genes assigned to this bin (2):
- ATR0559G156
- ATR0620G076

MapMan bin: Cell cycle organisation > cell cycle control > cyclin-dependent regulation > cyclin-dependent protein kinase complex > catalytic component CDKA
Identifier: 13.1.1.2.1
Parent bin: Cell cycle organisation > cell cycle control > cyclin-dependent regulation > cyclin-dependent protein kinase complex
